EMBL GEMs Mycobacterium saskatchewanense DSM 44616: Methylglyoxal Metabolism
Organism: Mycobacterium saskatchewanense DSM 44616
4 reactions and 6 genes.
The model file names no subsystems; reactions are grouped by the subsystem or pathway that their identifiers have in BiGG, VMH, KEGG or MetaCyc, so a group may be only a fragment of its pathway.

- Dihydroxyacetone phosphate => Methylglyoxal + Phosphate in the cytosol. Methylglyoxal synthase (EC 4.2.3.3), encoded by G6N56_RS06025 (can also be spontaneous).
- H+ + Methylglyoxal + NADPH => Acetol + NADP+ in the cytosol. Aldose reductase (methylglyoxal) (EC 1.1.1.-), encoded by G6N56_RS10745 or G6N56_RS26530 or G6N56_RS26535 or G6N56_RS04310.
- Reduced glutathione + Methylglyoxal => (R)-S-Lactoylglutathione in the cytosol. Lactoylglutathione lyase (EC 4.4.1.5), no gene assigned.
- H2O + (R)-S-Lactoylglutathione => Reduced glutathione + H+ + D-Lactate in the cytosol. Hydroxyacylglutathione hydrolase (EC 3.1.2.6), encoded by G6N56_RS21845.

Genes: G6N56_RS10745, G6N56_RS26530, G6N56_RS26535, G6N56_RS04310, G6N56_RS21845, G6N56_RS06025